# Protein modification > phosphorylation > TKL kinase superfamily > LRR-VIII kinase families

Organism: Arabidopsis thaliana
Source: MapMan bin assignment (Mercator4 X4, Ensembl Plants 39)

Protein modification > phosphorylation > TKL kinase superfamily > LRR-VIII kinase families > LRR-VIII-1 kinase (9):
- AT1G06840 (Leucine-rich repeat protein kinase family protein)
- AT1G79620 (Leucine-rich repeat protein kinase family protein)
- AT3G53590 (LRR receptor-like Serine/Threonine-kinase)
- AT5G01950 (Leucine-rich repeat protein kinase family protein)
- AT5G37450 (Leucine-rich repeat protein kinase family protein)
- AT5G49750 (Leucine-rich repeat (LRR) family protein)
- AT5G49760 (Leucine-rich repeat protein kinase family protein)
- AT5G49770 (Leucine-rich repeat protein kinase family protein)
- AT5G49780 (Leucine-rich repeat protein kinase family protein)

Protein modification > phosphorylation > TKL kinase superfamily > LRR-VIII kinase families > LRR-VIII-2 kinase (13):
- AT1G53420 (Leucine-rich repeat transmembrane protein kinase)
- RKF1 (receptor-like kinase in flowers 1)
- AT3G14840 (Leucine-rich repeat transmembrane protein kinase)
- AT1G56145 (Leucine-rich repeat transmembrane protein kinase)
- AT1G56130 (Leucine-rich repeat transmembrane protein kinase)
- AT1G29730 (Leucine-rich repeat transmembrane protein kinase)
- AT1G53440 (Leucine-rich repeat transmembrane protein kinase)
- AT1G56140 (Leucine-rich repeat transmembrane protein kinase)
- AT1G07650 (Leucine-rich repeat transmembrane protein kinase)
- AT1G53430 (Leucine-rich repeat transmembrane protein kinase)
- AT1G29740 (Leucine-rich repeat transmembrane protein kinase)
- AT1G29720 (Leucine-rich repeat transmembrane protein kinase)
- AT1G56120 (Leucine-rich repeat transmembrane protein kinase)

Identifier: 18.8.1.8
Parent bin: Protein modification > phosphorylation > TKL kinase superfamily
Child terms with annotated genes: Protein modification > phosphorylation > TKL kinase superfamily > LRR-VIII kinase families > LRR-VIII-1 kinase (9); Protein modification > phosphorylation > TKL kinase superfamily > LRR-VIII kinase families > LRR-VIII-2 kinase (13)
